GMP biosynthesis via salvage pathway in Tritonibacter aquimaris

Class: Purine metabolism. Proteins placed by automatic annotation (unreviewed entries).

Sub-pathway: GMP from guanine
Step 1 of 1: hypoxanthine phosphoribosyltransferase (EC 2.4.2.8); xanthine phosphoribosyltransferase (EC 2.4.2.22). Genes: gpt (GG681_02735, A0A844AUD1)
  IMP + diphosphate = hypoxanthine + 5-phospho-alpha-D-ribose 1-diphosphate [RHEA:17973]
  GMP + diphosphate = guanine + 5-phospho-alpha-D-ribose 1-diphosphate [RHEA:25424]
  XMP + diphosphate = xanthine + 5-phospho-alpha-D-ribose 1-diphosphate [RHEA:10800]
